Gut microbiome atlas model msp_0957: Lysine degradation
Organism: unclassified Ruminococcaceae (metagenomic species pangenome msp_0957)
3 reactions.
The model file names no subsystems; reactions are grouped by the subsystem or pathway that their identifiers have in BiGG, VMH, KEGG or MetaCyc, so a group may be only a fragment of its pathway.

- L-Lysine ⇌ L-beta-Lysine in the cytosol. L-Lysine 2,3-aminomutase (EC 5.4.3.2), no gene assigned.
- L-Lysine + H+ → CO2 + Cadaverine in the cytosol. L-Lysine carboxy-lyase (EC 4.1.1.18), no gene assigned.
- Glycine + 4-Trimethylammoniobutanal ⇌ 3-Hydroxy-N6,N6,N6-trimethyl-L-lysine in the cytosol. 5,10-Methylenetetrahydrofolate:glycine hydroxymethyltransferase (EC 2.1.2.1, 4.1.2.-), no gene assigned.